# O-Antigen nucleotide sugar biosynthesis - Exiguobacterium marinum
KEGG pathway emm00541
Organism: Exiguobacterium marinum (Prokaryotes > Bacteria > Bacilli > Exiguobacterium)
Genes are placed on KEGG's reference pathway by orthology. The organism may not use every step.
Class: Metabolism > Glycan biosynthesis and metabolism

UDP-ManNAcA biosynthesis, UDP-GlcNAc => UDP-ManNAcA (module M01014, complete in this genome)
Step 1: UDP-N-acetyl-alpha-D-glucosamine <=> UDP-N-acetyl-D-mannosamine (R00420, EC 5.1.3.14). Catalysed by UDP-N-acetylglucosamine 2-epimerase (non-hydrolysing): wecB (PTI97_10880).
Step 2: UDP-N-acetyl-D-mannosamine => UDP-N-acetyl-D-mannosaminouronate. UDP-N-acetyl-D-mannosamine + 2 NAD+ + H2O <=> UDP-N-acetyl-D-mannosaminouronate + 2 NADH + 2 H+ (R03317, EC 1.1.1.336). Catalysed by UDP-N-acetyl-D-mannosaminuronic acid dehydrogenase: PTI97_10895.

Further reactions
UDP-N-acetyl-alpha-D-glucosamine => UDP-2-acetamido-4-dehydro-2,6-dideoxyglucose. UDP-N-acetyl-alpha-D-glucosamine <=> UDP-2-acetamido-4-dehydro-2,6-dideoxyglucose + H2O (R10266, EC 4.2.1.135). Catalysed by UDP-N-acetylglucosamine 4,6-dehydratase: PTI97_12310.
UDP-glucose => UDP-glucuronate. UDP-glucose + H2O + 2 NAD+ <=> UDP-glucuronate + 2 NADH + 2 H+ (R00286, EC 1.1.1.22). Catalysed by UDPglucose 6-dehydrogenase: PTI97_11365.
D-Mannose 1-phosphate <=> GDP-mannose. GTP + D-Mannose 1-phosphate <=> Diphosphate + GDP-mannose (R00885, EC 2.7.7.13). Catalysed by mannose-1-phosphate guanylyltransferase / mannose-6-phosphate isomerase: PTI97_12955.
D-Glucose 1-phosphate <=> UDP-glucose. UTP + D-Glucose 1-phosphate <=> Diphosphate + UDP-glucose (R00289, EC 2.7.7.9). Catalysed by UTP--glucose-1-phosphate uridylyltransferase: galU (PTI97_09900).
N-Acetyl-alpha-D-glucosamine 1-phosphate => UDP-N-acetyl-alpha-D-glucosamine. UTP + N-Acetyl-alpha-D-glucosamine 1-phosphate <=> Diphosphate + UDP-N-acetyl-alpha-D-glucosamine (R00416, EC 2.7.7.23). Catalysed by bifunctional UDP-N-acetylglucosamine pyrophosphorylase / glucosamine-1-phosphate N-acetyltransferase: glmU (PTI97_13915).

Modules complete in this genome
UDP-ManNAcA biosynthesis, UDP-GlcNAc => UDP-ManNAcA (M01014)
